Organism: Acinetobacter shaoyimingii. Proteins placed by automatic annotation (unreviewed entries).

Sub-pathway: KDO(2)-lipid A from CMP-3-deoxy-D-manno-octulosonate and lipid IV(A)
Step 3 of 4: Kdo2-lipid IVA acyltransferase (EC 2.3.1.241). Genes: lpxL (G8E00_02500, A0A6G8RSR6)
  an alpha-Kdo-(2->4)-alpha-Kdo-(2->6)-lipid IVA + a fatty acyl-[ACP] = an alpha-Kdo-(2->4)-alpha-Kdo-(2->6)-(acyl)-lipid IVA + holo-[ACP] [RHEA:69396]

Not placed at a step:
Other members. Genes: acpP (G8E00_12720, A0A6G8RYD4)

Pathway: KDO(2)-lipid A biosynthesis (glycolipid biosynthesis) in Acinetobacter shaoyimingii.
